A KEGG organism pathway
Organism: Metabacillus hrfriensis (Prokaryotes > Bacteria > Bacilli > Metabacillus)
Derived from the reference map by orthology, which does not show that the pathway is active here.
Only part of this genome's gene assignments is listed here.

[Reaction sequence 1]
Step 1: GTP => Formamidopyrimidine nucleoside triphosphate. GTP + H2O <=> Formamidopyrimidine nucleoside triphosphate (R00428, EC 3.5.4.16). Catalysed by GTP cyclohydrolase IA: folE (QLQ22_16675); GTP cyclohydrolase IB: folE2 (QLQ22_19930).
Step 2: Formamidopyrimidine nucleoside triphosphate => 2,5-Diaminopyrimidine nucleoside triphosphate. Formamidopyrimidine nucleoside triphosphate + H2O <=> 2,5-Diaminopyrimidine nucleoside triphosphate + Formate (R05046, EC 3.5.4.16). Catalysed by GTP cyclohydrolase IA: folE; GTP cyclohydrolase IB: folE2.
Step 3: 2,5-Diaminopyrimidine nucleoside triphosphate <=> 2,5-Diamino-6-(5'-triphosphoryl-3',4'-trihydroxy-2'-oxopentyl)-amino-4-oxopyrimidine (R05048, EC 3.5.4.16). Catalysed by GTP cyclohydrolase IA: folE; GTP cyclohydrolase IB: folE2.
Step 4: 2,5-Diamino-6-(5'-triphosphoryl-3',4'-trihydroxy-2'-oxopentyl)-amino-4-oxopyrimidine => 7,8-Dihydroneopterin 3'-triphosphate. 7,8-Dihydroneopterin 3'-triphosphate + H2O <=> 2,5-Diamino-6-(5'-triphosphoryl-3',4'-trihydroxy-2'-oxopentyl)-amino-4-oxopyrimidine (R04639, EC 3.5.4.16). Catalysed by GTP cyclohydrolase IA: folE; GTP cyclohydrolase IB: folE2.
Step 5: 7,8-Dihydroneopterin 3'-triphosphate => 6-Carboxy-5,6,7,8-tetrahydropterin. 7,8-Dihydroneopterin 3'-triphosphate + H2O <=> 6-Carboxy-5,6,7,8-tetrahydropterin + Acetaldehyde + Triphosphate (R09959, EC 4.1.2.50). Catalysed by 6-pyruvoyltetrahydropterin/6-carboxytetrahydropterin synthase: queD (QLQ22_09135).
Step 6: 6-Carboxy-5,6,7,8-tetrahydropterin => 7-Carboxy-7-carbaguanine. 6-Carboxy-5,6,7,8-tetrahydropterin <=> 7-Carboxy-7-carbaguanine + Ammonia (R10002, EC 4.3.99.3). Catalysed by 7-carboxy-7-deazaguanine synthase: queE (QLQ22_09140).
Step 7: 7-Carboxy-7-carbaguanine => 7-Cyano-7-carbaguanine. 2 ATP + Ammonia + 7-Carboxy-7-carbaguanine <=> 2 AMP + 2 Diphosphate + 7-Cyano-7-carbaguanine (R09978, EC 6.3.4.20). Catalysed by 7-cyano-7-deazaguanine synthase: queC (QLQ22_09130).
Step 8: 7-Cyano-7-carbaguanine => 7-Aminomethyl-7-carbaguanine. 7-Aminomethyl-7-carbaguanine + 2 NADP+ <=> 7-Cyano-7-carbaguanine + 2 NADPH + 2 H+ (R07605, EC 1.7.1.13). Catalysed by 7-cyano-7-deazaguanine reductase: queF (QLQ22_09145).

[Reaction sequence 2 (genes listed for only part of it)]
Step 1: GTP => Formamidopyrimidine nucleoside triphosphate. Reaction R00428 (folE, folE2), as in step 1 of reaction sequence 1.
Step 2: Formamidopyrimidine nucleoside triphosphate => 2,5-Diaminopyrimidine nucleoside triphosphate. Reaction R05046 (folE, folE2), as in step 2 of reaction sequence 1.
Step 3: 2,5-Diaminopyrimidine nucleoside triphosphate => 2,5-Diamino-6-(5'-triphosphoryl-3',4'-trihydroxy-2'-oxopentyl)-amino-4-oxopyrimidine. Reaction R05048 (folE, folE2), as in step 3 of reaction sequence 1.
Step 4: 2,5-Diamino-6-(5'-triphosphoryl-3',4'-trihydroxy-2'-oxopentyl)-amino-4-oxopyrimidine => 7,8-Dihydroneopterin 3'-triphosphate. Reaction R04639 (folE, folE2), as in step 4 of reaction sequence 1.
Step 5: 7,8-Dihydroneopterin 3'-triphosphate => Dihydroneopterin phosphate. Reaction R04638.
Step 6: Dihydroneopterin phosphate => 7,8-Dihydroneopterin. Reaction R04621.
  Alternative to steps 5-6: 7,8-Dihydroneopterin 3'-triphosphate => 7,8-Dihydroneopterin. 7,8-Dihydroneopterin 3'-triphosphate + 3 H2O <=> 7,8-Dihydroneopterin + 3 Orthophosphate (R04620, EC 3.1.3.1). Catalysed by alkaline phosphatase: QLQ22_14795.
Step 7: 7,8-Dihydroneopterin => 6-(Hydroxymethyl)-7,8-dihydropterin. 7,8-Dihydroneopterin <=> Glycolaldehyde + 6-(Hydroxymethyl)-7,8-dihydropterin (R03504, EC 4.1.2.25). Catalysed by 7,8-dihydroneopterin aldolase/epimerase/oxygenase: folB (QLQ22_00485).
Step 8: 6-(Hydroxymethyl)-7,8-dihydropterin => 6-Hydroxymethyl-7,8-dihydropterin diphosphate. ATP + 6-(Hydroxymethyl)-7,8-dihydropterin <=> AMP + 6-Hydroxymethyl-7,8-dihydropterin diphosphate (R03503, EC 2.7.6.3). Catalysed by 2-amino-4-hydroxy-6-hydroxymethyldihydropteridine diphosphokinase: folK (QLQ22_00490).
Step 9: From the product of step 7: 6-(Hydroxymethyl)-7,8-dihydropterin => Dihydropteroate. 6-(Hydroxymethyl)-7,8-dihydropterin + 4-Aminobenzoate <=> Dihydropteroate + H2O (R03066, EC 2.5.1.15). Catalysed by dihydropteroate synthase: folP (QLQ22_00480).
Step 10: From the product of step 8: 6-Hydroxymethyl-7,8-dihydropterin diphosphate => Dihydropteroate. 6-Hydroxymethyl-7,8-dihydropterin diphosphate + 4-Aminobenzoate <=> Diphosphate + Dihydropteroate (R03067, EC 2.5.1.15). Catalysed by dihydropteroate synthase: folP.
Step 11: Dihydropteroate => Dihydrofolate. Reaction R02237.
Step 12: Dihydrofolate <=> Tetrahydrofolate. Reaction R00936 or R00939.

[Further reactions]
  7,8-Dihydroneopterin 3'-triphosphate => 6-Pyruvoyltetrahydropterin. 7,8-Dihydroneopterin 3'-triphosphate <=> 6-Pyruvoyltetrahydropterin + Triphosphate (R04286, EC 4.2.3.12). Catalysed by 6-pyruvoyltetrahydropterin/6-carboxytetrahydropterin synthase: queD.
  GTP => (8S)-3',8-Cyclo-7,8-dihydroguanosine 5'-triphosphate. GTP + S-Adenosyl-L-methionine + Reduced acceptor <=> (8S)-3',8-Cyclo-7,8-dihydroguanosine 5'-triphosphate + 5'-Deoxyadenosine + L-Methionine + Acceptor (R09394, EC 4.1.99.22). Catalysed by GTP 3',8-cyclase: moaA (QLQ22_12905).
  (8S)-3',8-Cyclo-7,8-dihydroguanosine 5'-triphosphate => Precursor Z. (8S)-3',8-Cyclo-7,8-dihydroguanosine 5'-triphosphate + H2O <=> Precursor Z + Diphosphate (R11372, EC 4.6.1.17). Catalysed by cyclic pyranopterin monophosphate synthase: moaC (QLQ22_01530).
  Molybdopterin => Adenylated molybdopterin. ATP + Molybdopterin <=> Diphosphate + Adenylated molybdopterin (R09726, EC 2.7.7.75). Catalysed by molybdopterin adenylyltransferase: QLQ22_19310.
  7,8-Dihydroneopterin => 7,8-Dihydroxanthopterin. 7,8-Dihydroneopterin + Oxygen <=> 7,8-Dihydroxanthopterin + Formate + Glycolaldehyde (R11037, EC 1.13.11.81). Catalysed by 7,8-dihydroneopterin aldolase/epimerase/oxygenase: folB.
  7,8-Dihydroneopterin <=> 7,8-Dihydromonapterin (R11073, EC 5.1.99.8). Catalysed by 7,8-dihydroneopterin aldolase/epimerase/oxygenase: folB.
  4-Amino-4-deoxychorismate => 4-Aminobenzoate. 4-Amino-4-deoxychorismate <=> 4-Aminobenzoate + Pyruvate (R05553, EC 4.1.3.38). Catalysed by 4-amino-4-deoxychorismate lyase: pabC (QLQ22_00475).
  Chorismate => 4-Amino-4-deoxychorismate. Chorismate + 2 L-Glutamine + H2O <=> 4-Amino-4-deoxychorismate + 2 L-Glutamate + Ammonia (R12939, EC 2.6.1.123). Catalysed by 4-amino-4-deoxychorismate synthase (2-amino-4-deoxychorismate-forming) component II: pabA (QLQ22_00470); 4-amino-4-deoxychorismate synthase (2-amino-4-deoxychorismate-forming) component I: trpE (QLQ22_00465).

Name of this pathway: Folate biosynthesis - Metabacillus hrfriensis
KEGG pathway mhrf00790
Class: Metabolism > Metabolism of cofactors and vitamins

[Modules complete in this genome]
  PreQ1 biosynthesis, GTP => 7-Aminomethyl-7-deazaguanine (M00988)
